A KEGG organism pathway
Organism: Citricoccus muralis (Prokaryotes > Bacteria > Actinomycetota > Citricoccus)
Genes are placed on KEGG's reference pathway by orthology. The organism may not use every step.

Genes
* nth (P8192_11445): endonuclease III [K10773; EC 3.2.2.-, 4.2.99.18]
* P8192_03855: uracil-DNA glycosylase [K03648; EC 3.2.2.27]
* P8192_01240: A/G-specific adenine glycosylase [K03575; EC 3.2.2.31]
* mutM (P8192_06535): bifunctional DNA-formamidopyrimidine glycosylase/DNA-(apurinic or apyrimidinic site) lyase [K10563; EC 3.2.2.23, 4.2.99.18]
* P8192_03220: DNA-formamidopyrimidine glycosylase family protein [K05522; EC 3.2.2.-, 4.2.99.18]
* P8192_07020: DNA-formamidopyrimidine glycosylase family protein [K05522; EC 3.2.2.-, 4.2.99.18]
* P8192_01455: DNA-3-methyladenine glycosylase I [K01246; EC 3.2.2.20]
* P8192_09955: mismatch-specific DNA-glycosylase [K03649; EC 3.2.2.28]
* P8192_01770: exodeoxyribonuclease III [K01142; EC 3.1.11.2]
* P8192_04305: exodeoxyribonuclease III [K01142; EC 3.1.11.2]
* polA (P8192_07485): DNA polymerase I [K02335; EC 2.7.7.7]
* ligA (P8192_05000): NAD-dependent DNA ligase LigA [K01972; EC 6.5.1.2]

This pathway is Base excision repair - Citricoccus muralis.
KEGG pathway cmua03410
Class: Genetic Information Processing > Replication and repair
